Nitrate reduction (assimilation) in Mycobacterium arosiense ATCC BAA-1401 = DSM 45069

Class: Nitrogen metabolism. Proteins placed by automatic annotation (unreviewed entries).

Member: assimilatory sulfite reductase (ferredoxin) (EC 1.8.7.1). Genes: BST14_16985 (A0A1W9ZDB9)
  hydrogen sulfide + 6 oxidized [2Fe-2S]-[ferredoxin] + 3 H2O = sulfite + 6 reduced [2Fe-2S]-[ferredoxin] + 7 H(+) [RHEA:23132]
